Organism: Tropicimonas sediminicola. Proteins placed by automatic annotation (unreviewed entries).

Sub-pathway: L-kynurenine from L-tryptophan
Step 1 of 2: tryptophan 2,3-dioxygenase (EC 1.13.11.11). Genes: kynA (SAMN05421757_10164, A0A239C2U2)
  L-tryptophan + O2 = N-formyl-L-kynurenine [RHEA:24536]

Pathway: L-tryptophan degradation via kynurenine pathway (amino-acid degradation) in Tropicimonas sediminicola.
